Pathway: Thiamine metabolism - Ethanoligenens harbinense
KEGG pathway eha00730
Organism: Ethanoligenens harbinense (Prokaryotes > Bacteria > Clostridia > Ethanoligenens)
Derived from the reference map by orthology, which does not show that the pathway is active here.
Class: Metabolism > Metabolism of cofactors and vitamins

Thiamine biosynthesis, prokaryotes, AIR (+ DXP/tyrosine) => TMP/TPP (module M00127, partly present):
Step 1: Sulfur-carrier protein => Adenylyl-[sulfur-carrier protein]. Reaction R07459. No gene is listed for this step.
Step 2: Adenylyl-[sulfur-carrier protein] => Thiocarboxy-[sulfur-carrier protein]. [Enzyme]-S-sulfanylcysteine + Adenylyl-[sulfur-carrier protein] + Reduced acceptor <=> AMP + Thiocarboxy-[sulfur-carrier protein] + [Enzyme]-cysteine + Acceptor (R07461, EC 2.8.1.4). Catalysed by tRNA uracil 4-sulfurtransferase: Ethha_1643.
Step 3: New starting compound: L-Tyrosine => Iminoglycine. L-Tyrosine + S-Adenosyl-L-methionine + Reduced acceptor <=> Iminoglycine + 4-Cresol + 5'-Deoxyadenosine + L-Methionine + Acceptor (R10246, EC 4.1.99.19). Catalysed by 2-iminoacetate synthase: Ethha_0141, Ethha_1497.
Step 4: 1-Deoxy-D-xylulose 5-phosphate + Iminoglycine + Thiocarboxy-[sulfur-carrier protein] => 2-[(2R,5Z)-2-Carboxy-4-methylthiazol-5(2H)-ylidene]ethyl phosphate. 1-Deoxy-D-xylulose 5-phosphate + Iminoglycine + Thiocarboxy-[sulfur-carrier protein] <=> 2-[(2R,5Z)-2-Carboxy-4-methylthiazol-5(2H)-ylidene]ethyl phosphate + Sulfur-carrier protein + 2 H2O (R10247, EC 2.8.1.10). Catalysed by thiazole synthase: Ethha_1496.
Step 5: 2-[(2R,5Z)-2-Carboxy-4-methylthiazol-5(2H)-ylidene]ethyl phosphate => 2-(2-Carboxy-4-methylthiazol-5-yl)ethyl phosphate. Reaction R09977. No gene is listed for this step.
Step 6: New starting compound: Aminoimidazole ribotide => 4-Amino-2-methyl-5-(phosphooxymethyl)pyrimidine. Aminoimidazole ribotide + S-Adenosyl-L-methionine <=> 4-Amino-2-methyl-5-(phosphooxymethyl)pyrimidine + 5'-Deoxyadenosine + L-Methionine + Formate + CO (R03472, EC 4.1.99.17). Catalysed by phosphomethylpyrimidine synthase: Ethha_0236.
Step 7: 4-Amino-2-methyl-5-(phosphooxymethyl)pyrimidine => 4-Amino-5-hydroxymethyl-2-methylpyrimidine diphosphate. ATP + 4-Amino-2-methyl-5-(phosphooxymethyl)pyrimidine <=> ADP + 4-Amino-5-hydroxymethyl-2-methylpyrimidine diphosphate (R04509, EC 2.7.4.7). Catalysed by hydroxymethylpyrimidine/phosphomethylpyrimidine kinase: Ethha_0028.
Step 8: 4-Amino-5-hydroxymethyl-2-methylpyrimidine diphosphate + 2-(2-Carboxy-4-methylthiazol-5-yl)ethyl phosphate => Thiamin monophosphate. 4-Amino-5-hydroxymethyl-2-methylpyrimidine diphosphate + 2-(2-Carboxy-4-methylthiazol-5-yl)ethyl phosphate <=> Thiamin monophosphate + Diphosphate + CO2 (R10712, EC 2.5.1.3). Catalysed by thiamine-phosphate pyrophosphorylase: Ethha_1498.
Step 9: Thiamin monophosphate => Thiamin diphosphate. Reaction R00617. No gene is listed for this step.

Thiamine salvage pathway, HMP/HET => TMP (module M00899, partly present):
Step 1: 5-(2-Hydroxyethyl)-4-methylthiazole => 4-Methyl-5-(2-phosphooxyethyl)thiazole. Reaction R04448. No gene is listed for this step.
Step 2: New starting compound: 4-Amino-5-hydroxymethyl-2-methylpyrimidine => 4-Amino-2-methyl-5-(phosphooxymethyl)pyrimidine. ATP + 4-Amino-5-hydroxymethyl-2-methylpyrimidine <=> ADP + 4-Amino-2-methyl-5-(phosphooxymethyl)pyrimidine (R03471, EC 2.7.1.49). Catalysed by hydroxymethylpyrimidine/phosphomethylpyrimidine kinase: Ethha_0028.
Step 3: 4-Amino-2-methyl-5-(phosphooxymethyl)pyrimidine => 4-Amino-5-hydroxymethyl-2-methylpyrimidine diphosphate. Reaction R04509 (Ethha_0028), as in step 7 of module M00127.
Step 4: 4-Amino-5-hydroxymethyl-2-methylpyrimidine diphosphate + 4-Methyl-5-(2-phosphooxyethyl)thiazole => Thiamin monophosphate. 4-Amino-5-hydroxymethyl-2-methylpyrimidine diphosphate + 4-Methyl-5-(2-phosphooxyethyl)thiazole <=> Diphosphate + Thiamin monophosphate (R03223, EC 2.5.1.3). Catalysed by thiamine-phosphate pyrophosphorylase: Ethha_1498.

Further reactions:
  Thiamine => Thiamin diphosphate. ATP + Thiamine <=> AMP + Thiamin diphosphate (R00619, EC 2.7.6.2). Catalysed by thiamine pyrophosphokinase: Ethha_2108.
  Thiamin diphosphate => Thiamin triphosphate. Thiamin diphosphate + ADP <=> Thiamin triphosphate + AMP (R11319, EC 2.7.4.3). Catalysed by adenylate kinase: Ethha_0388.
  D-Glyceraldehyde 3-phosphate + Pyruvate => 1-Deoxy-D-xylulose 5-phosphate. Pyruvate + D-Glyceraldehyde 3-phosphate <=> 1-Deoxy-D-xylulose 5-phosphate + CO2 (R05636, EC 2.2.1.7). Catalysed by 1-deoxy-D-xylulose-5-phosphate synthase: Ethha_1214.
  [Enzyme]-cysteine + L-Cysteine => [Enzyme]-S-sulfanylcysteine. [Enzyme]-cysteine + L-Cysteine <=> [Enzyme]-S-sulfanylcysteine + L-Alanine (R07460, EC 2.8.1.7). Catalysed by cysteine desulfurase: Ethha_1644, Ethha_2291.

Other genes on the map:
  Ethha_2109: ribosome small subunit-dependent GTPase
